MMP10: predicted functional interactions
Reactome functional interaction network. Organism: Homo sapiens.

- MMP10 has a predicted functional interaction (classifier score) with MMP11 (0.97), MMP12 (0.89), MMP13 (0.91), MMP16 (0.94), MMP2 (0.91), MMP24 (0.91), MMP27 (0.97), MMP3 (0.94), MMP7 (0.94), MMP8 (0.89), MMP9 (0.91).